Glycerolipid metabolism in Evtepia gabavorous
Subsystem of 2211183.3 (emmamglass/ProbioticsAndWomensHealth), a genome-scale metabolic model of Evtepia gabavorous. It holds 6 reactions and 8 genes.
The model file names no subsystems; reactions are grouped by the subsystem or pathway that their identifiers have in BiGG, VMH, KEGG or MetaCyc, so a group may be only a fragment of its pathway.
Gene identifiers with a prefix, such as ova:OBV_13930, appear to be sequence matches in KEGG and can belong to other species.

reaction | equation | compartment | EC | gene rule | PMID
ATP:glycerol 3-phosphotransferase | ATP + Glycerol <=> Glycerol-3-phosphate + ADP + H+ | cytosol | 2.7.1.30 | ova:OBV_13930 | -
D-Glyceraldehyde:Nad+ Oxidoreductase | H2O + NAD + D-Glyceraldehyde => Glycerate + NADH + 2 H+ | cytosol | 1.2.1.3 | capr:EQM14_03370 or cct:CC1_34210 | -
Phosphatidylglycerol:Membrane-Derived-Oligosaccharide-D-Glucose Glycerophosphotransferase | Phosphatidylglycerol + Diglucosyl-diacylglycerol <=> Glycerophosphoglycoglycerolipid + 1,2-Diacyl-sn-glycerol | cytosol | 2.7.8.20 | pana:BBH88_17135 or tsg:HLK68_11210 | -
UDPglucose:1,2-diacylglycerol 3-D-glucosyltransferase | UDP-glucose + 1,2-Diacyl-sn-glycerol <=> Glcbeta1->3acyl2Gro + UDP | cytosol | 2.4.1.157, 2.4.1.336 | bact:AB656_04325 or amij:EQM06_06795 | -
Diglucosyl diacylglycerol synthase | UDP-glucose + Glcbeta1->3acyl2Gro <=> Diglucosyl-diacylglycerol + UDP | cytosol | 2.4.1.-, 2.4.1.315 | amij:EQM06_06795 | -
ATP:1,2-diacylglycerol 3-phosphotransferase | ATP + 1,2-Diacyl-sn-glycerol <=> ADP + H+ + 1,2-diacyl-sn-glycerol 3-phosphate | cytosol | 2.7.1.107 | fpla:A4U99_17640 | -